L-methionine biosynthesis via de novo pathway in Salmonella bongori serovar 66:z41:- str. SA19983605

Class: Amino-acid biosynthesis. Proteins placed by automatic annotation (unreviewed entries).

Sub-pathway: L-homoserine from L-aspartate
Step 1 of 3: aspartate kinase (EC 2.7.2.4). Genes: LFZ56_20325 (A0A248KEA0)
  L-aspartate + ATP = 4-phospho-L-aspartate + ADP [RHEA:23776]
Step 1 of 3: aspartate kinase (EC 2.7.2.4); homoserine dehydrogenase (EC 1.1.1.3). Genes: LFZ56_18415 (A0A248KDD2), metL (LFZ56_20755, A0A248KF54)
  L-aspartate + ATP = 4-phospho-L-aspartate + ADP [RHEA:23776]
  L-homoserine + NAD(+) = L-aspartate 4-semialdehyde + NADH + H(+) [RHEA:15757]
  L-homoserine + NADP(+) = L-aspartate 4-semialdehyde + NADPH + H(+) [RHEA:15761]
Step 2 of 3: aspartate-semialdehyde dehydrogenase (EC 1.2.1.11). Genes: asd (LFZ56_01465, A0A248K498)
  L-aspartate 4-semialdehyde + phosphate + NADP(+) = 4-phospho-L-aspartate + NADPH + H(+) [RHEA:24284]

Sub-pathway: L-methionine from L-homocysteine (MetE route)
Step 1 of 1: 5-methyltetrahydropteroyltriglutamate--homocysteine S-methyltransferase (EC 2.1.1.14). Genes: metE (LFZ56_21380, A0A248KEF8)
  5-methyltetrahydropteroyltri-L-glutamate + L-homocysteine = tetrahydropteroyltri-L-glutamate + L-methionine [RHEA:21196]

Sub-pathway: L-methionine from L-homocysteine (MetH route)
Step 1 of 1: methionine synthase (EC 2.1.1.13). Genes: LFZ56_20365 (A0A248KEZ3)
  (6S)-5-methyl-5,6,7,8-tetrahydrofolate + L-homocysteine = (6S)-5,6,7,8-tetrahydrofolate + L-methionine [RHEA:11172]

Sub-pathway: O-succinyl-L-homoserine from L-homoserine
Step 1 of 1: homoserine O-succinyltransferase (EC 2.3.1.46). Genes: metAS (LFZ56_20395, A0A248KF96)
  L-homoserine + succinyl-CoA = O-succinyl-L-homoserine + CoA [RHEA:22008]
